Clusters of the STRING functional association network
Organism: Lupinus angustifolius

Mostly uncharacterized, incl. Transcription factor PRE, and Protein of unknown function (DUF642): TanjilG_17973, TanjilG_14832, TanjilG_25130, TanjilG_31925, TanjilG_12997, TanjilG_03439, TanjilG_14683, TanjilG_23982, TanjilG_14763, TanjilG_20220, TanjilG_17620, TanjilG_16501, TanjilG_11429, TanjilG_14026, TanjilG_14128, TanjilG_11704, TanjilG_16448, TanjilG_18188, TanjilG_23195, TanjilG_26681, TanjilG_03822, TanjilG_31648, TanjilG_16810, TanjilG_09181, TanjilG_27223, TanjilG_26517, TanjilG_22155, TanjilG_07464, TanjilG_23860, TanjilG_26343, TanjilG_30121, TanjilG_08628, TanjilG_03983, TanjilG_02718, TanjilG_04106, TanjilG_10221, TanjilG_20158, TanjilG_03041, TanjilG_01256, TanjilG_32228, TanjilG_32227, TanjilG_22804, TanjilG_27866, TanjilG_28553, TanjilG_04158, TanjilG_04193, TanjilG_09287, TanjilG_30681, TanjilG_08578, TanjilG_04373, TanjilG_04261, TanjilG_14503, TanjilG_22373, TanjilG_19025, TanjilG_22574, TanjilG_10620, TanjilG_10619, TanjilG_10623, TanjilG_10607
Mixed, incl. Transcription factor PRE, and Bifunctional inhibitor/plant lipid transfer protein/seed storage helical domain: TanjilG_14832, TanjilG_25130, TanjilG_31925, TanjilG_03439, TanjilG_14683, TanjilG_14763, TanjilG_20220, TanjilG_17620, TanjilG_16501, TanjilG_11429, TanjilG_14026, TanjilG_14128, TanjilG_11704, TanjilG_16448, TanjilG_18188, TanjilG_23195, TanjilG_26681, TanjilG_03822, TanjilG_31648, TanjilG_16810, TanjilG_09181, TanjilG_27223, TanjilG_26517, TanjilG_22155, TanjilG_23860, TanjilG_26343, TanjilG_08628, TanjilG_03983, TanjilG_02718, TanjilG_10221, TanjilG_20158, TanjilG_03041, TanjilG_01256, TanjilG_32228, TanjilG_32227, TanjilG_22804, TanjilG_27866, TanjilG_28553, TanjilG_04158, TanjilG_04193, TanjilG_30681, TanjilG_08578, TanjilG_04373, TanjilG_04261, TanjilG_14503, TanjilG_19025, TanjilG_22574, TanjilG_10620, TanjilG_10619, TanjilG_10607
Mixed, incl. Transcription factor PRE, and Plant non-specific lipid-transfer protein/Par allergen: TanjilG_14832, TanjilG_25130, TanjilG_03439, TanjilG_14683, TanjilG_14763, TanjilG_20220, TanjilG_17620, TanjilG_16501, TanjilG_14128, TanjilG_11704, TanjilG_16448, TanjilG_18188, TanjilG_23195, TanjilG_03822, TanjilG_31648, TanjilG_16810, TanjilG_09181, TanjilG_27223, TanjilG_26517, TanjilG_22155, TanjilG_23860, TanjilG_26343, TanjilG_08628, TanjilG_03983, TanjilG_20158, TanjilG_01256, TanjilG_32227, TanjilG_22804, TanjilG_27866, TanjilG_28553, TanjilG_04158, TanjilG_04193, TanjilG_30681, TanjilG_08578, TanjilG_04373, TanjilG_04261, TanjilG_14503, TanjilG_19025, TanjilG_22574, TanjilG_10620, TanjilG_10619, TanjilG_10607
Mostly uncharacterized, incl. Protein glutamine dumper, and Transcription factor PRE: TanjilG_14832, TanjilG_25130, TanjilG_03439, TanjilG_14763, TanjilG_20220, TanjilG_16501, TanjilG_14128, TanjilG_11704, TanjilG_18188, TanjilG_23195, TanjilG_03822, TanjilG_31648, TanjilG_16810, TanjilG_09181, TanjilG_27223, TanjilG_26517, TanjilG_26343, TanjilG_08628, TanjilG_01256, TanjilG_32227, TanjilG_27866, TanjilG_28553, TanjilG_04158, TanjilG_30681, TanjilG_08578, TanjilG_14503, TanjilG_10619, TanjilG_10607
Mixed, incl. Protein of unknown function (DUF642), and Regulation of amine transport: TanjilG_14128, TanjilG_11704, TanjilG_18188, TanjilG_23195, TanjilG_03822, TanjilG_31648, TanjilG_16810, TanjilG_09181, TanjilG_27223, TanjilG_26517, TanjilG_08628, TanjilG_01256, TanjilG_27866, TanjilG_04158, TanjilG_30681, TanjilG_10607
Mixed, incl. Fasciclin domain, and Protein of unknown function (DUF642): TanjilG_14128, TanjilG_23195, TanjilG_31648, TanjilG_16810, TanjilG_26517, TanjilG_01256
Mixed, incl. Transcription factor PRE, and Zinc finger, SWIM-type: TanjilG_09181, TanjilG_27223, TanjilG_08628, TanjilG_27866, TanjilG_04158
Mostly uncharacterized, incl. Immune response-activating cell surface receptor signaling pathway, and Transcription factor PRE: TanjilG_14832, TanjilG_25130, TanjilG_03439, TanjilG_14763, TanjilG_20220, TanjilG_16501, TanjilG_26343, TanjilG_32227, TanjilG_28553, TanjilG_08578, TanjilG_14503, TanjilG_10619
Mixed, incl. Immune response-activating cell surface receptor signaling pathway, and Ca2+-ATPase N terminal autoinhibitory domain: TanjilG_25130, TanjilG_03439, TanjilG_14763, TanjilG_32227, TanjilG_28553, TanjilG_14503, TanjilG_10619
Mixed, incl. Transcription factor PRE, and Protein glutamine dumper: TanjilG_14832, TanjilG_20220, TanjilG_16501, TanjilG_26343, TanjilG_08578
Mixed, incl. Protein of unknown function DUF1195, and Transcription factor PRE: TanjilG_14683, TanjilG_03983, TanjilG_20158, TanjilG_22804, TanjilG_04193, TanjilG_04373, TanjilG_04261, TanjilG_19025, TanjilG_22574, TanjilG_10620
Mixed, incl. Protein of unknown function DUF1195, and Transcription factor PRE: TanjilG_14683, TanjilG_22804, TanjilG_04193, TanjilG_04373, TanjilG_04261
Non-specific lipid-transfer protein type 2, and PADRE domain: TanjilG_31925, TanjilG_11429, TanjilG_14026, TanjilG_10221, TanjilG_03041
Mixed, incl. Protein of unknown function DUF1195, and Transcription factor PRE: TanjilG_12997, TanjilG_07464, TanjilG_30121, TanjilG_04106, TanjilG_10623
Mixed, incl. MORF/ORRM1/DAG-like, and Protein of unknown function (DUF642): TanjilG_09182, TanjilG_32134, TanjilG_20683, TanjilG_04657, TanjilG_08151
Mixed, incl. BURP domain, and External side of plasma membrane: TanjilG_31232, TanjilG_21795, TanjilG_05275, TanjilG_28953, TanjilG_10618
Mixed, incl. Abscisic acid homeostasis, and Protein BIC: TanjilG_31138, TanjilG_13117, TanjilG_21948, TanjilG_10222, TanjilG_08009
Mixed, incl. MORF/ORRM1/DAG-like, and Protein of unknown function (DUF642): TanjilG_00190, TanjilG_21626, TanjilG_03939, TanjilG_01245, TanjilG_10606
Eukaryotic translation initiation factor 4F complex, and ISG15 antiviral mechanism: TanjilG_30821, TanjilG_16220, TanjilG_15314, TanjilG_05286, TanjilG_11774, TanjilG_09498
Mixed, incl. MORF/ORRM1/DAG-like, and Protein of unknown function (DUF642): TanjilG_06198, TanjilG_30781, TanjilG_17810, TanjilG_09183, TanjilG_02992
Mixed, incl. Plant non-specific lipid-transfer protein/Par allergen, and A Receptor for Ubiquitination Targets: TanjilG_28130, TanjilG_05830, TanjilG_28554, TanjilG_13438, TanjilG_10617
Mixed, incl. Plant protein of unknown function, and Non-specific lipid-transfer protein type 2: TanjilG_18167, TanjilG_14364, TanjilG_30952, TanjilG_27245, TanjilG_27632, TanjilG_14107, TanjilG_30828, TanjilG_16137, TanjilG_00997, TanjilG_29605, TanjilG_22749, TanjilG_09354
Mixed, incl. Non-specific lipid-transfer protein type 2, and Plant protein of unknown function: TanjilG_18167, TanjilG_27632, TanjilG_16137, TanjilG_29605, TanjilG_22749
Mixed, incl. BURP domain, and Wound-induced protein: TanjilG_14638, TanjilG_11730, TanjilG_00570, TanjilG_01004, TanjilG_32230
Mixed, incl. IRK-interacting protein-like, and Domain of unknown function DUF4408: TanjilG_23742, TanjilG_19264, TanjilG_23508, TanjilG_20160, TanjilG_26878, TanjilG_10621
Mixed, incl. Protein BREVIS RADIX-like, and Protein BIC: TanjilG_18225, TanjilG_01637, TanjilG_20983, TanjilG_02797, TanjilG_20875, TanjilG_25408, TanjilG_00668, TanjilG_04414, TanjilG_22513, TanjilG_31318, TanjilG_19612
Mixed, incl. Protein BIC, and Immunoglobulin-like domain: TanjilG_18225, TanjilG_02797, TanjilG_20875, TanjilG_00668, TanjilG_31318, TanjilG_19612
Eukaryotic translation initiation factor 4F complex, and poly(U) RNA binding: TanjilG_27208, TanjilG_09060, TanjilG_16704, TanjilG_07700, TanjilG_04739, TanjilG_28977
Mixed, incl. Protein BREVIS RADIX-like, and Chloroplast RNA processing: TanjilG_01637, TanjilG_20983, TanjilG_25408, TanjilG_04414, TanjilG_22513
Mostly uncharacterized, incl. DREPP family, and Transmembrane protein At5g59350-like: TanjilG_25131, TanjilG_15046, TanjilG_17998, TanjilG_13073, TanjilG_18294, TanjilG_19844, TanjilG_20893, TanjilG_03433, TanjilG_30956, TanjilG_26007, TanjilG_11484, TanjilG_19271, TanjilG_11589, TanjilG_11314, TanjilG_14707, TanjilG_24356, TanjilG_11721, TanjilG_08214, TanjilG_29734, TanjilG_06974, TanjilG_24382, TanjilG_24550, TanjilG_00857, TanjilG_04890, TanjilG_21613, TanjilG_09728, TanjilG_12484, TanjilG_16615, TanjilG_17453, TanjilG_17452, TanjilG_03879, TanjilG_29439, TanjilG_30010, TanjilG_30240, TanjilG_28785, TanjilG_23546, TanjilG_23656, TanjilG_20161, TanjilG_01347, TanjilG_32094, TanjilG_32734, TanjilG_04700, TanjilG_24824, TanjilG_21414, TanjilG_04475, TanjilG_04557, TanjilG_29017, TanjilG_10605, TanjilG_18450
Mostly uncharacterized, incl. Transmembrane protein At5g59350-like, and DREPP family: TanjilG_25131, TanjilG_15046, TanjilG_17998, TanjilG_18294, TanjilG_19844, TanjilG_20893, TanjilG_03433, TanjilG_30956, TanjilG_26007, TanjilG_11484, TanjilG_19271, TanjilG_11589, TanjilG_11314, TanjilG_14707, TanjilG_24356, TanjilG_11721, TanjilG_08214, TanjilG_29734, TanjilG_06974, TanjilG_24382, TanjilG_24550, TanjilG_00857, TanjilG_04890, TanjilG_21613, TanjilG_09728, TanjilG_12484, TanjilG_16615, TanjilG_17453, TanjilG_03879, TanjilG_29439, TanjilG_30010, TanjilG_30240, TanjilG_23546, TanjilG_23656, TanjilG_20161, TanjilG_01347, TanjilG_04700, TanjilG_24824, TanjilG_04557, TanjilG_10605, TanjilG_18450
Mostly uncharacterized, incl. DREPP family, and Transmembrane protein At5g59350-like: TanjilG_15046, TanjilG_18294, TanjilG_30956, TanjilG_26007, TanjilG_14707, TanjilG_11721, TanjilG_08214, TanjilG_06974, TanjilG_24382, TanjilG_24550, TanjilG_04890, TanjilG_21613, TanjilG_09728, TanjilG_12484, TanjilG_16615, TanjilG_17453, TanjilG_03879, TanjilG_29439, TanjilG_30240, TanjilG_23546, TanjilG_23656, TanjilG_10605
Mixed, incl. DREPP family, and Protein of unknown function DUF1195: TanjilG_15046, TanjilG_26007, TanjilG_14707, TanjilG_08214, TanjilG_06974, TanjilG_24382, TanjilG_24550, TanjilG_04890, TanjilG_21613, TanjilG_12484, TanjilG_03879, TanjilG_29439, TanjilG_30240, TanjilG_23656, TanjilG_10605
Mixed, incl. DREPP family, and Protein of unknown function DUF1195: TanjilG_15046, TanjilG_14707, TanjilG_08214, TanjilG_24382, TanjilG_24550
Mixed, incl. DREPP family, and Transmembrane protein At5g59350-like: TanjilG_26007, TanjilG_06974, TanjilG_04890, TanjilG_21613, TanjilG_29439, TanjilG_30240
Mixed, incl. At1g76070-like, and Transmembrane protein At5g59350-like: TanjilG_18294, TanjilG_30956, TanjilG_11721, TanjilG_09728, TanjilG_17453, TanjilG_23546
Mostly uncharacterized, incl. Cadmium ion homeostasis, and Membrane-associated kinase regulator 2/5: TanjilG_25131, TanjilG_17998, TanjilG_19844, TanjilG_20893, TanjilG_03433, TanjilG_11484, TanjilG_19271, TanjilG_11589, TanjilG_11314, TanjilG_24356, TanjilG_29734, TanjilG_00857, TanjilG_30010, TanjilG_20161, TanjilG_01347, TanjilG_04700, TanjilG_24824, TanjilG_04557, TanjilG_18450
Mostly uncharacterized, incl. Cadmium ion homeostasis, and Transmembrane protein At5g59350-like: TanjilG_25131, TanjilG_19844, TanjilG_20893, TanjilG_03433, TanjilG_11484, TanjilG_19271, TanjilG_11314, TanjilG_00857, TanjilG_20161, TanjilG_01347, TanjilG_04700, TanjilG_24824
Mixed, incl. Transmembrane protein At5g59350-like, and Transmembrane receptor protein serine/threonine kinase activity: TanjilG_25131, TanjilG_20893, TanjilG_03433, TanjilG_11314, TanjilG_04700
Mixed, incl. Membrane-associated kinase regulator 2/5, and Regulation of cellular response to hypoxia: TanjilG_17998, TanjilG_11589, TanjilG_24356, TanjilG_29734, TanjilG_30010, TanjilG_04557, TanjilG_18450
